Organism: Cellulomonas humilata. Proteins placed by automatic annotation (unreviewed entries).

Sub-pathway: succinyl-CoA from 2-oxoglutarate (dehydrogenase route)
Step 1 of 1: dihydrolipoyllysine-residue succinyltransferase (EC 2.3.1.61); oxoglutarate dehydrogenase (succinyl-transferring) (EC 1.2.4.2). Genes: HP550_14245 (A0A7Y6DYV9)
  N(6)-[(R)-dihydrolipoyl]-L-lysyl-[protein] + succinyl-CoA = N(6)-[(R)-S(8)-succinyldihydrolipoyl]-L-lysyl-[protein] + CoA [RHEA:15213]
  N(6)-[(R)-lipoyl]-L-lysyl-[protein] + 2-oxoglutarate + H(+) = N(6)-[(R)-S(8)-succinyldihydrolipoyl]-L-lysyl-[protein] + CO2 [RHEA:12188]

Sub-pathway: succinate from succinyl-CoA (ligase route)
Step 1 of 1: succinate--CoA ligase (ADP-forming) (EC 6.2.1.5); succinate--CoA ligase (GDP-forming) (EC 6.2.1.4). Genes: sucD (HP550_13180, A0A7Y6DY10), sucC (HP550_13175, A0A7Y6DYM0)
  succinate + ATP + CoA = succinyl-CoA + ADP + phosphate [RHEA:17661]
  GTP + succinate + CoA = succinyl-CoA + GDP + phosphate [RHEA:22120]

Sub-pathway: fumarate from succinate (eukaryal route)
Step 1 of 1: succinate dehydrogenase (EC 1.3.5.1). Genes: HP550_01495 (A0A7Y6DW75)
  a quinone + succinate = fumarate + a quinol [RHEA:40523]

Sub-pathway: (S)-malate from fumarate
Step 1 of 1: fumarate hydratase (EC 4.2.1.2). Genes: fumC (HP550_07385, A0A7Y6A1B4)
  (S)-malate = fumarate + H2O [RHEA:12460]

Sub-pathway: oxaloacetate from (S)-malate (quinone route)
Step 1 of 1: malate dehydrogenase (quinone) (EC 1.1.5.4). Genes: mqo (HP550_10820, A0A7Y6DXU7)
  (S)-malate + a quinone = a quinol + oxaloacetate [RHEA:46012]

Sub-pathway: isocitrate from oxaloacetate
Step 1 of 2: citrate synthase (unknown stereospecificity) (EC 2.3.3.16); citrate (Si)-synthase (EC 2.3.3.1). Genes: HP550_01605 (A0A7Y5ZZR4), HP550_15120 (A0A7Y6A2K9)
  oxaloacetate + acetyl-CoA + H2O = citrate + CoA + H(+) [RHEA:16845]
Step 2 of 2: aconitate hydratase (EC 4.2.1.3). Genes: acnA (HP550_11675, A0A7Y6A167)
  citrate = D-threo-isocitrate [RHEA:10336]

Not placed at a step:
Other members. Genes: sdhD (HP550_01490, A0A7Y6DWI1)

Pathway: tricarboxylic acid cycle (carbohydrate metabolism) in Cellulomonas humilata.
